Glycolysis in Chryseotalea sanaruensis

Class: Carbohydrate degradation. Proteins placed by automatic annotation (unreviewed entries).

Sub-pathway: D-glyceraldehyde 3-phosphate and glycerone phosphate from D-glucose
Step 2 of 4: glucose-6-phosphate isomerase (EC 5.3.1.9). Genes: pgi (SanaruYs_32670, A0A401UDP0)
  alpha-D-glucose 6-phosphate = beta-D-fructose 6-phosphate [RHEA:11816]
Step 3 of 4: 6-phosphofructokinase (EC 2.7.1.11). Genes: pfkA (SanaruYs_16410, A0A401U953), pfkA (SanaruYs_32660, A0A401UDN8)
  beta-D-fructose 6-phosphate + ATP = beta-D-fructose 1,6-bisphosphate + ADP + H(+) [RHEA:16109]

Sub-pathway: D-glyceraldehyde 3-phosphate from glycerone phosphate
Step 1 of 1: triose-phosphate isomerase (EC 5.3.1.1). Genes: tpiA (SanaruYs_11280, A0A401U7P0)
  D-glyceraldehyde 3-phosphate = dihydroxyacetone phosphate [RHEA:18585]

Sub-pathway: pyruvate from D-glyceraldehyde 3-phosphate
Step 2 of 5: phosphoglycerate kinase (EC 2.7.2.3). Genes: pgk (SanaruYs_16420, A0A401U960)
  (2R)-3-phosphoglycerate + ATP = (2R)-3-phospho-glyceroyl phosphate + ADP [RHEA:14801]
Step 3 of 5: phosphoglycerate mutase (2,3-diphosphoglycerate-dependent) (EC 5.4.2.11); phosphoglycerate mutase (2,3-diphosphoglycerate-independent) (EC 5.4.2.12). Genes: gpmI (SanaruYs_14140, A0A401U8I6)
  (2R)-2-phosphoglycerate = (2R)-3-phosphoglycerate [RHEA:15901]
Step 4 of 5: phosphopyruvate hydratase (EC 4.2.1.11). Genes: eno (SanaruYs_37890, A0A401UFB5)
  (2R)-2-phosphoglycerate = phosphoenolpyruvate + H2O [RHEA:10164]
Step 5 of 5: pyruvate kinase (EC 2.7.1.40). Genes: pyk (SanaruYs_20370, A0A401UA60)
  pyruvate + ATP = phosphoenolpyruvate + ADP + H(+) [RHEA:18157]
